Photosynthesis > CAM/C4 photosynthesis > NAD-dependent malate dehydrogenase
Sequoiadendron giganteum, MapMan bin assignment (PLAZA 5.0)

Identifier: 1.4.2
Parent bin: Photosynthesis > CAM/C4 photosynthesis

Genes assigned to this bin (2):
- SEGI_02282
- SEGI_19625
